# RNA polymerase - Vibrio alginolyticus
KEGG pathway vag03020
Organism: Vibrio alginolyticus (Prokaryotes > Bacteria > other Gammaproteobacteria > Vibrio)
Derived from the reference map by orthology, which does not show that the pathway is active here.
Class: Genetic Information Processing > Transcription

[Genes]
* N646_2473: DNA-directed RNA polymerase subunit alpha [K03040; EC 2.7.7.6]
* N646_1996: DNA-directed RNA polymerase beta subunit [K03043; EC 2.7.7.6]
* N646_1995: DNA-directed RNA polymerase beta' subunit [K03046; EC 2.7.7.6]
* N646_2351: DNA-directed RNA polymerase subunit kappa\/omega [K03060; EC 2.7.7.6]
